thiamine salvage III

Organism: Citrullus lanatus subsp. vulgaris cv. Charleston Gray
Source: WatermelonCyc enzyme list, placed on PMN pathways by enzyme name (computationally predicted pathway/genome database)

Reaction steps:
1. thiamine + ATP => H+ + thiamine diphosphate + AMP (EC 2.7.6.2; THIAMIN-PYROPHOSPHOKINASE-RXN)
   enzyme: thiamine pyrophosphokinase, encoded by CLCG06G010400, CLCG06G010410, CLCG00G002210, CLCG00G002580, CLCG09G005980

Genes (5): CLCG06G010400, CLCG06G010410, CLCG00G002210, CLCG00G002580, CLCG09G005980

Identifier: PWY-6898
Synonyms: thiamin salvage III
Pathway class: Thiamine Diphosphate Salvage
Evidence in the reference record: computational
